MapMan bin: Solute transport > carrier-mediated transport > VIT family > iron cation transporter (VTL)
Species: Oryza alta
Database: MapMan bin assignment (PLAZA 5.0)
Identifier: 24.2.12.3
Parent bin: Solute transport > carrier-mediated transport > VIT family

Genes assigned to this bin (8):
- GWHGAZTO010593
- GWHGAZTO019760
- GWHGAZTO030682
- GWHGAZTO046771
- GWHGAZTO062762
- GWHGAZTO071424
- GWHGAZTO080333
- GWHGAZTO093586
